Clusters of the STRING functional association network
Organism: Callithrix jacchus

Activation of the phototransduction cascade: PDE6B, SLC24A1, CNGA3, PDE6C, PDE6H, CNGB3
Calcium sensitive guanylate cyclase activator activity, and cGMP biosynthesis: GUCA1A, GUCY2D, GUCY2F, GUCA1C, GUCA1B
Rhodopsin mediated signaling pathway, and Rhodopsin kinase activity: GRK7, GRK1, RCVRN, SAG, RHO
Peripherin/rom-1, and Phospholipid transfer to membrane: PRPH2, ABCA4, TULP1, ROM1, CERKL
Mixed, incl. Growing cell tip, and Retinal bipolar neuron differentiation: CACNA2D4, CABP4, CACNA1F, NYX, GRM6
Mostly uncharacterized, incl. BTB/POZ domain, and Response to ketamine: DRAM2, NXNL1, RAX2, ATXN10, CFAP410, HPCA, GUF1-2, KCNV2, C8orf37, CEP78, RAB28
Mixed, incl. Retinal homeobox protein RAX/RAX2, and Gtr1/RagA G protein conserved region: DRAM2, RAX2, CFAP410, CEP78, RAB28
Mixed, incl. Opsin, and Negative regulation of protein neddylation: GPR160, SAMD7, OPN1SW, OTOS, COPS9
Free fatty acid receptors, and Serpentine type 7TM GPCR chemoreceptor Srsx: FFAR4, OR51E2, FFAR3, FFAR2, GPR142, FFAR1, LOC100404630, OR51E1
Mixed, incl. Trace-amine receptor activity, and Muscarinic acetylcholine receptors: NBEAL2, TAAR2, TAAR1, TAAR5, CNGA2, CNGA4, RTP2, RIC8B, MS4A8, STOML3, SLC35F3, CHRM1, OR5A1, CHRM5, OR6X1, LRBA, CHRM3, OR56A4, OR10G4, OR1C1, PDCD1LG2, OR11H7, VNN1, RTP1
Mixed, incl. Trace-amine receptor activity, and Muscarinic acetylcholine receptors: TAAR2, TAAR1, TAAR5, RTP2, RIC8B, MS4A8, CHRM1, OR5A1, CHRM5, OR6X1, CHRM3, OR10G4, OR1C1, OR11H7, VNN1, RTP1
Olfactory receptor binding, and Synembryn: RTP2, RIC8B, OR10G4, OR11H7, RTP1
Trace-amine receptor activity, and Vanin, C-terminal: TAAR2, TAAR1, TAAR5, MS4A8, OR6X1, VNN1
Mixed, incl. Neurobeachin/BDCP, DUF4704, and Cyclic nucleotide-gated channel, C-terminal leucine zipper domain: NBEAL2, CNGA2, CNGA4, STOML3, SLC35F3, LRBA, PDCD1LG2
Mixed, incl. CREB1 phosphorylation through the activation of Adenylate Cyclase, and cGMP metabolic process: GUCY1A1, GUCA2A, PRKAR2A, AKAP6, KIF6, GRB14, PDE4A, ZBTB20, GUCY1A2, NPR2, NPR1, ZNF804A, ABCA12, AKAP10, AKAP12, NPPA, NPPB, NPPC, AKAP1, PKIG, RAI14, NPR3, THAP6, GUCY2C, OR51V1, LOC100387162, OR6M1, OR6Q1, PDE11A, PRKAR1A, PRKAR1B, PRKACB, GUCY1B1, PRKAR2B, PDE5A, OR2A5, PALM2AKAP2, GUCA2B, PRKACA, PDE4B, LOC100397201, DISC1, LOC100408115, CJA23, PDE2A, PKIA, AKAP5, ENSCJAP00000071711, ENSCJAP00000072028, AKAP14, ENSCJAP00000074327, ENSCJAP00000075608, ENSCJAP00000075855, ENSCJAP00000075886, ENSCJAP00000076142, PRKACG, ENSCJAP00000077783, ENSCJAP00000078980
Mixed, incl. CREB1 phosphorylation through the activation of Adenylate Cyclase, and cGMP metabolic process: GUCY1A1, GUCA2A, PRKAR2A, AKAP6, KIF6, GRB14, PDE4A, ZBTB20, GUCY1A2, NPR2, NPR1, ZNF804A, ABCA12, AKAP10, AKAP12, NPPA, NPPB, NPPC, AKAP1, PKIG, RAI14, NPR3, THAP6, GUCY2C, OR51V1, OR6Q1, PDE11A, PRKAR1A, PRKAR1B, PRKACB, GUCY1B1, PRKAR2B, PDE5A, PALM2AKAP2, GUCA2B, PRKACA, PDE4B, DISC1, LOC100408115, PDE2A, PKIA, AKAP5, ENSCJAP00000071711, ENSCJAP00000072028, AKAP14, ENSCJAP00000074327, ENSCJAP00000075608, ENSCJAP00000075855, ENSCJAP00000075886, ENSCJAP00000076142, PRKACG, ENSCJAP00000077783, ENSCJAP00000078980
Mixed, incl. CREB1 phosphorylation through the activation of Adenylate Cyclase, and cGMP metabolic process: GUCY1A1, GUCA2A, PRKAR2A, AKAP6, PDE4A, GUCY1A2, NPR2, NPR1, ZNF804A, AKAP10, AKAP12, NPPA, NPPB, NPPC, AKAP1, PKIG, NPR3, THAP6, GUCY2C, OR6Q1, PRKAR1A, PRKAR1B, PRKACB, GUCY1B1, PRKAR2B, PDE5A, PALM2AKAP2, GUCA2B, PRKACA, PDE4B, DISC1, LOC100408115, PDE2A, PKIA, AKAP5, ENSCJAP00000071711, ENSCJAP00000072028, AKAP14, ENSCJAP00000074327, ENSCJAP00000075608, ENSCJAP00000075855, ENSCJAP00000075886, ENSCJAP00000076142, PRKACG, ENSCJAP00000077783, ENSCJAP00000078980
Mixed, incl. CREB1 phosphorylation through the activation of Adenylate Cyclase, and WSK motif: PRKAR2A, AKAP6, PDE4A, ZNF804A, AKAP10, AKAP12, AKAP1, PKIG, THAP6, PRKAR1A, PRKAR1B, PRKACB, PRKAR2B, PALM2AKAP2, PRKACA, PDE4B, DISC1, LOC100408115, PKIA, AKAP5, ENSCJAP00000071711, AKAP14, ENSCJAP00000075608, ENSCJAP00000075855, ENSCJAP00000076142, PRKACG, ENSCJAP00000077783, ENSCJAP00000078980
CREB1 phosphorylation through the activation of Adenylate Cyclase, and WSK motif: PRKAR2A, AKAP10, AKAP12, AKAP1, PKIG, THAP6, PRKAR1A, PRKAR1B, PRKACB, PRKAR2B, PALM2AKAP2, PRKACA, LOC100408115, PKIA, AKAP5, ENSCJAP00000071711, AKAP14, ENSCJAP00000075608, ENSCJAP00000075855, ENSCJAP00000076142, PRKACG, ENSCJAP00000077783, ENSCJAP00000078980
CREB1 phosphorylation through the activation of Adenylate Cyclase, and WSK motif: PRKAR2A, AKAP10, AKAP1, PRKAR1A, PRKAR1B, PRKACB, PRKAR2B, PRKACA, LOC100408115, AKAP5, ENSCJAP00000071711, AKAP14, ENSCJAP00000075608, ENSCJAP00000075855, PRKACG, ENSCJAP00000078980
cAMP-dependent protein kinase complex, and cAMP-dependent protein kinase catalytic subunit: PRKAR2A, AKAP1, PRKAR1A, PRKAR1B, PRKACB, PRKAR2B, PRKACA, LOC100408115, AKAP5, AKAP14, PRKACG
cAMP, and cAMP-dependent protein kinase catalytic subunit: PRKAR2A, PRKAR1B, PRKACB, PRKAR2B, PRKACA, LOC100408115
Phosphodiesterase 4 upstream conserved regions (UCR), and Central region of growth cone: AKAP6, PDE4A, ZNF804A, PDE4B, DISC1
cGMP metabolic process, and Guanylin: GUCY1A1, GUCA2A, GUCY1A2, NPR2, NPR1, NPPA, NPPB, NPPC, NPR3, GUCY2C, GUCY1B1, PDE5A, GUCA2B, PDE2A, ENSCJAP00000074327, ENSCJAP00000075886
Natriuretic peptide, and Natriuretic peptide receptor activity: NPR2, NPR1, NPPA, NPPB, NPPC, NPR3
Haem-NO-binding, and cGMP catabolic process: GUCY1A1, GUCY1A2, GUCY1B1, PDE5A, PDE2A, ENSCJAP00000075886
Mixed, incl. Lamellar body membrane, and BPS (Between PH and SH2): KIF6, GRB14, ZBTB20, ABCA12, RAI14, PDE11A
Raly, RNA recognition motif, and CELF1/2, RNA recognition motif 1: F7IPB4_CALJA, CELF2, RALY, CELF1, HNRNPC, HNRNPC-2
Mixed, incl. Olfactory receptor, and Bitter taste receptor activity: F7I6X0_CALJA, TAS2R1, OR4N5, OR2D3, OR6A2, OR2D2, OR2AG1
Olfactory receptor, and Chibby family: PRSS54, OLFR561, OR52A5, OR52A1, OR5C1, OR4D6, OR2W1, OR51G2, OR5A2, TEX55, OR51B6, ENSCJAP00000070655, PRSS44, OR51B5, LOC100411683, LOC100414193, OR52D1, OR51B4, LOC100412398
Olfactory receptor: OR52A5, OR52A1, OR4D6, OR2W1, OR51G2, OR5A2, OR51B6, OR51B5, LOC100411683, LOC100414193, OR52D1, OR51B4, LOC100412398
Olfactory receptor: OR52A1, OR4D6, OR5A2, OR51B5, LOC100411683, OR51B4
Serpentine type 7TM GPCR chemoreceptor Srsx: OR51G2, OR51B6, LOC100414193, OR52D1, LOC100412398
Chibby family, and Trypsin-like serine protease: PRSS54, OR5C1, TEX55, ENSCJAP00000070655, PRSS44
Mixed, incl. HAUS complex, and Olfactory receptor: HAUS1, HAUS4, OR2T1, HAUS8, HAUS5, HAUS7, HAUS3, OR10K1, OR5AK2, OR5D14, OR52I2, F7H517_CALJA, HAUS6, ENSCJAP00000052915, HAUS2, ENSCJAP00000058412, OR1L1, OR5D18, OR52I1, OR11H4, OR5D16, ENSCJAP00000069252, LOC100398743, ENSCJAP00000070607, ENSCJAP00000070630, OR52E5, OR4E2, OR5T2, ENSCJAP00000072838, ENSCJAP00000072901, ENSCJAP00000073252, OR5T1, ENSCJAP00000074475, ENSCJAP00000075378, ENSCJAP00000075917, ENSCJAP00000076314, ENSCJAP00000077143, OR4P4, ENSCJAP00000077769, OR5T3
Mixed, incl. HAUS complex, and Olfactory receptor: HAUS1, HAUS4, OR2T1, HAUS8, HAUS5, HAUS7, HAUS3, OR10K1, OR5AK2, OR52I2, F7H517_CALJA, HAUS6, ENSCJAP00000052915, HAUS2, OR1L1, OR5D18, OR52I1, OR11H4, OR5D16, ENSCJAP00000069252, ENSCJAP00000070607, ENSCJAP00000070630, OR52E5, OR4E2, OR5T2, ENSCJAP00000072901, ENSCJAP00000073252, OR5T1, ENSCJAP00000074475, ENSCJAP00000075378, ENSCJAP00000075917, ENSCJAP00000076314, ENSCJAP00000077143, ENSCJAP00000077769, OR5T3
Mixed, incl. HAUS complex, and Olfactory receptor: HAUS1, HAUS4, HAUS8, HAUS5, HAUS7, HAUS3, OR52I2, HAUS6, ENSCJAP00000052915, HAUS2, OR1L1, OR5D18, OR52I1, OR11H4, OR5D16, ENSCJAP00000069252, ENSCJAP00000070607, ENSCJAP00000070630, OR52E5, OR4E2, OR5T2, ENSCJAP00000072901, ENSCJAP00000073252, OR5T1, ENSCJAP00000075378, ENSCJAP00000075917, ENSCJAP00000076314, ENSCJAP00000077143, ENSCJAP00000077769, OR5T3
HAUS complex, and Focal adhesion: HAUS1, HAUS4, HAUS8, HAUS5, HAUS7, HAUS3, HAUS6, ENSCJAP00000052915, HAUS2, OR1L1, ENSCJAP00000069252, ENSCJAP00000070607, ENSCJAP00000070630, ENSCJAP00000072901, ENSCJAP00000073252, ENSCJAP00000075378, ENSCJAP00000075917, ENSCJAP00000076314, ENSCJAP00000077143, ENSCJAP00000077769
HAUS complex, and Focal adhesion: HAUS1, HAUS4, HAUS8, HAUS5, HAUS7, HAUS3, HAUS6, ENSCJAP00000052915, HAUS2, ENSCJAP00000069252, ENSCJAP00000070630, ENSCJAP00000073252, ENSCJAP00000075378, ENSCJAP00000076314, ENSCJAP00000077143
HAUS complex: HAUS1, HAUS4, HAUS8, HAUS5, HAUS7, HAUS3, HAUS6, ENSCJAP00000052915, HAUS2, ENSCJAP00000075378
